Organism: Colletotrichum sublineola. Proteins placed by automatic annotation (unreviewed entries).

Sub-pathway: S-adenosyl-L-methionine from L-methionine
Step 1 of 1: methionine adenosyltransferase (EC 2.5.1.6). Genes: CSUB01_07751 (A0A066XNI3)
  L-methionine + ATP + H2O = S-adenosyl-L-methionine + phosphate + diphosphate [RHEA:21080]

Not placed at a step:
Other members. Genes: CSUB01_00182 (A0A066X1T9)

Pathway: S-adenosyl-L-methionine biosynthesis (amino-acid biosynthesis) in Colletotrichum sublineola.
